Protein translocation > nucleus > nucleocytoplasmic transport > nuclear pore complex (NPC) > transmembrane ring > nucleoporin (NDC1)
Oropetium thomaeum, MapMan bin assignment (PLAZA 5.0)

Identifier: 23.5.1.1.4.2
Parent bin: Protein translocation > nucleus > nucleocytoplasmic transport > nuclear pore complex (NPC) > transmembrane ring

Genes assigned to this bin (1):
- Ot_Chr1_g21117
